Chromatin organisation > post-translational histone modification > histone lysine methylation > class-I histone methyltransferase activities > PRC2 histone methylation complex > VRN/FIS/EMF core subcomplexes > component EMF2/VRN2/FIS2
Marchantia polymorpha, MapMan bin assignment (PLAZA 5.0)

Identifier: 12.3.3.2.1.1.3
Parent bin: Chromatin organisation > post-translational histone modification > histone lysine methylation > class-I histone methyltransferase activities > PRC2 histone methylation complex > VRN/FIS/EMF core subcomplexes

Genes assigned to this bin (1):
- Mapoly0092s0032
